EMBL GEMs Filimonas lacunae DSM 21054: Transport, Outer Membrane Porin
Organism: Filimonas lacunae DSM 21054
69 reactions and 5 genes.
The model file names no subsystems; reactions are grouped by the subsystem or pathway that their identifiers have in BiGG, VMH, KEGG or MetaCyc, so a group may be only a fragment of its pathway.

reaction | equation | compartment | EC | gene rule | PMID
3 hydroxyphenylacetic acid transport via diffusion extracellular to periplasm | 3 Hydroxyphenylacetic acid [extracellular space] ⇌ 3 Hydroxyphenylacetic acid [periplasm] | several | - | WP_076379360.1 | -
3-hydroxypropionate transport via diffusion (extracellular to periplasm) | 3-Hydroxypropanoate [extracellular space] ⇌ 3-Hydroxypropanoate [periplasm] | several | - | - | -
4-hydroxy-benzyl alcohol transport via diffusion (extracellular to periplasm) | 4-Hydroxy-benzyl alcohol [extracellular space] ⇌ 4-Hydroxy-benzyl alcohol [periplasm] | several | - | WP_076378808.1 or WP_076379260.1 | -
5-Dehydro-D-gluconate transport via diffusion (extracellular to periplasm) | 5-Dehydro-D-gluconate [extracellular space] ⇌ 5-Dehydro-D-gluconate [periplasm] | several | - | - | -
Acetate transport via diffusion (extracellular to periplasm) | Acetate [extracellular space] ⇌ Acetate [periplasm] | several | - | WP_076378808.1 or WP_076379260.1 | -
Alpha-ketoglutarate transport via diffusion (extracellular to periplasm) | 2-Oxoglutarate [extracellular space] ⇌ 2-Oxoglutarate [periplasm] | several | - | - | -
Arsenite transport via diffusion (extracellular to periplasm) | Arsenite [extracellular space] ⇌ Arsenite [periplasm] | several | - | - | -
L-aspartate transport via diffusion (extracellular to periplasm) | L-Aspartate [extracellular space] ⇌ L-Aspartate [periplasm] | several | - | - | -
Butyrate transport via diffusion (extracellular to periplasm) | Butyrate (n-C4:0) [extracellular space] ⇌ Butyrate (n-C4:0) [periplasm] | several | - | WP_076378808.1 or WP_076379260.1 | -
Calcium (Ca+2) transport via diffusion (extracellular to periplasm) | Calcium [extracellular space] ⇌ Calcium [periplasm] | several | 3.6.3.8 | WP_076378808.1 or WP_076379260.1 | -
Cadmium (Cd+2) transport via diffusion (extracellular to periplasm) | Cadmium [extracellular space] ⇌ Cadmium [periplasm] | several | - | WP_076378808.1 or WP_076379260.1 | -
L-Cysteinylglycine transport via diffusion (extracellular to periplasm) | Cys-Gly [extracellular space] ⇌ Cys-Gly [periplasm] | several | - | - | -
Cellobiose transport transport via diffusion extracellular to periplasm | Cellobiose [extracellular space] ⇌ Cellobiose [periplasm] | several | - | WP_076379360.1 | -
Cellobiose transport via permease | Cellobiose [periplasm] → Cellobiose [cytosol] | several | - | - | -
Chloride (Cl-1) transport via diffusion (extracellular to periplasm) | Chloride [extracellular space] ⇌ Chloride [periplasm] | several | - | WP_076378808.1 or WP_076379260.1 | -
CO2 transport via diffusion (extracellular to periplasm) | CO2 [extracellular space] ⇌ CO2 [periplasm] | several | - | WP_076378808.1 or WP_076379260.1 | -
Cobalt (Co+2) transport via diffusion (extracellular to periplasm) | Co2+ [extracellular space] ⇌ Co2+ [periplasm] | several | - | WP_076378808.1 or WP_076379260.1 | -
L-carnitine transport via diffusion (extracellular to periplasm) | L-Carnitine [extracellular space] ⇌ L-Carnitine [periplasm] | several | - | - | -
Copper (Cu+2) transport via diffusion (extracellular to periplasm) | Cu2+ [extracellular space] ⇌ Cu2+ [periplasm] | several | - | WP_076378808.1 or WP_076379260.1 | -
Copper (Cu+1) transport via diffusion (extracellular to periplasm) | Cu+ [extracellular space] ⇌ Cu+ [periplasm] | several | - | WP_076378808.1 or WP_076379260.1 | -
D-arabinose transport via diffusion (extracellular to periplasm) | D Arabinose [extracellular space] ⇌ D Arabinose [periplasm] | several | - | WP_076379360.1 | -
Ethanol transport via diffusion (extracellular to periplasm) | Ethanol [extracellular space] ⇌ Ethanol [periplasm] | several | - | WP_076378808.1 or WP_076379260.1 | -
Iron (II) transport via diffusion (extracellular to periplasm) | Fe2+ [extracellular space] ⇌ Fe2+ [periplasm] | several | - | WP_076378808.1 or WP_076379260.1 | -
Iron (III) transport via diffusion (extracellular to periplasm) | Fe3+ [extracellular space] ⇌ Fe3+ [periplasm] | several | - | WP_076378808.1 or WP_076379260.1 | -
Formate transport via diffusion (extracellular to periplasm) | Formate [extracellular space] ⇌ Formate [periplasm] | several | - | WP_076378808.1 or WP_076379260.1 | -
L-fucose transport via diffusion (extracellular to periplasm) | L-Fucose [extracellular space] ⇌ L-Fucose [periplasm] | several | - | - | -
Fumarate transport via diffusion (extracellular to periplasm) | Fumarate [extracellular space] ⇌ Fumarate [periplasm] | several | - | - | -
D-glucose 1-phosphate transport via diffusion | D-Glucose 1-phosphate [extracellular space] ⇌ D-Glucose 1-phosphate [periplasm] | several | - | - | -
D-galactose 1-phosphate transport via diffusion (extracellular to periplasm) | Alpha-D-Galactose 1-phosphate [extracellular space] ⇌ Alpha-D-Galactose 1-phosphate [periplasm] | several | - | - | -
L-galactonate transport via diffusion (extracellular to periplasm) | L-Galactonate [extracellular space] ⇌ L-Galactonate [periplasm] | several | - | - | -
D-galacturonate transport via diffusion (extracellular to periplasm) | D-Galacturonate [extracellular space] ⇌ D-Galacturonate [periplasm] | several | - | WP_076378808.1 or WP_076379260.1 | -
D-glucuronat transport via diffusion (extracellular to periplasm) | D-Glucuronate [extracellular space] ⇌ D-Glucuronate [periplasm] | several | - | WP_076378808.1 or WP_076379260.1 | -
Glycolate transport via diffusion (extracellular to periplasm) | Glycolate [extracellular space] ⇌ Glycolate [periplasm] | several | - | - | -
Glycerol transport via diffusion (extracellular to periplasm) | Glycerol [extracellular space] ⇌ Glycerol [periplasm] | several | - | WP_076378808.1 or WP_076379260.1 | -
H2O transport via diffusion (extracellular to periplasm) | H2O [extracellular space] ⇌ H2O [periplasm] | several | - | WP_076374601.1 or WP_076378808.1 or WP_076379260.1 or WP_076379476.1 (can also be spontaneous) | -
H2s transport via diffusion (extracellular to periplasm) | Hydrogen sulfide [extracellular space] ⇌ Hydrogen sulfide [periplasm] | several | - | - | -
Hydrogen transport via diffusion (extracellular to periplasm) | H2 [extracellular space] ⇌ H2 [periplasm] | several | - | WP_076378808.1 or WP_076379260.1 | -
Proton transport via diffusion (extracellular to periplasm) | H+ [extracellular space] ⇌ H+ [periplasm] | several | - | WP_076378808.1 or WP_076379260.1 | -
Hypoxanthine transport via diffusion (extracellular to periplasm) | Hypoxanthine [extracellular space] ⇌ Hypoxanthine [periplasm] | several | - | WP_076378808.1 or WP_076379260.1 | -
L-idonate transport via diffusion (extracellular to periplasm) | L-Idonate [extracellular space] ⇌ L-Idonate [periplasm] | several | - | - | -
L-isoleucine transport via diffusion (extracellular to periplasm) | L-Isoleucine [extracellular space] ⇌ L-Isoleucine [periplasm] | several | - | WP_076378808.1 or WP_076379260.1 | -
Inositol transport via diffusion (extracellular to periplasm) | Myo-Inositol [extracellular space] ⇌ Myo-Inositol [periplasm] | several | - | - | -
Potassium transport via diffusion (extracellular to periplasm) | Potassium [extracellular space] ⇌ Potassium [periplasm] | several | - | WP_076378808.1 or WP_076379260.1 | -
L-leucine transport via diffusion (extracellular to periplasm) | L-Leucine [extracellular space] ⇌ L-Leucine [periplasm] | several | - | WP_076378808.1 or WP_076379260.1 | -
L-Lyxose transport via diffusion (extracellular to periplasm) | L-Lyxose [extracellular space] ⇌ L-Lyxose [periplasm] | several | - | - | -
Methanol transport via diffusion (extracellular to periplasm) | Methanol [extracellular space] ⇌ Methanol [periplasm] | several | - | WP_076378808.1 or WP_076379260.1 | -
Magnesium (Mg+2) transport via diffusion (extracellular to periplasm) | Magnesium [extracellular space] ⇌ Magnesium [periplasm] | several | - | WP_076378808.1 or WP_076379260.1 | -
Manganese (Mn+2) transport via diffusion (extracellular to periplasm) | Mn2+ [extracellular space] ⇌ Mn2+ [periplasm] | several | - | WP_076378808.1 or WP_076379260.1 | -
Sodium transport via diffusion (extracellular to periplasm) | Sodium [extracellular space] ⇌ Sodium [periplasm] | several | - | WP_076378808.1 or WP_076379260.1 | -
Ammonia transport via diffusion (extracellular to periplasm) | Ammonium [extracellular space] ⇌ Ammonium [periplasm] | several | - | WP_076378808.1 or WP_076379260.1 (can also be spontaneous) | -
Nickel transport via diffusion (extracellular to periplasm) | Nickel [extracellular space] ⇌ Nickel [periplasm] | several | - | WP_076378808.1 or WP_076379260.1 | -
Nitrite transport via diffusion (extracellular to periplasm) | Nitrite [extracellular space] ⇌ Nitrite [periplasm] | several | - | WP_076378808.1 or WP_076379260.1 | -
Nitrate transport via diffusion (extracellular to periplasm) | Nitrate [extracellular space] ⇌ Nitrate [periplasm] | several | - | WP_076378808.1 or WP_076379260.1 | -
L-phenylalanine transport via diffusion (extracellular to periplasm) | L-Phenylalanine [extracellular space] ⇌ L-Phenylalanine [periplasm] | several | - | - | -
Phosphate transport via diffusion (extracellular to periplasm) | Phosphate [extracellular space] ⇌ Phosphate [periplasm] | several | - | WP_076378808.1 or WP_076379260.1 | -
Propionate transport via diffusion | Propionate (n-C3:0) [extracellular space] ⇌ Propionate (n-C3:0) [periplasm] | several | - | WP_076378808.1 or WP_076379260.1 | -
Pyruvate transport via diffusion (extracellular to periplasm) | Pyruvate [extracellular space] ⇌ Pyruvate [periplasm] | several | - | WP_076378808.1 or WP_076379260.1 | -
Raffinose transport transport via diffusion extracellular to periplasm | Raffinose [extracellular space] ⇌ Raffinose [periplasm] | several | - | WP_076379360.1 | -
L-rhamnose transport via diffusion (extracellular to periplasm) | L-Rhamnose [extracellular space] ⇌ L-Rhamnose [periplasm] | several | - | - | -
Shikimate transport via diffusion (extracellular to periplasm) | Shikimate [extracellular space] ⇌ Shikimate [periplasm] | several | - | - | -
Sulfite transport via diffusion (extracellular to periplasm) | Sulfite [extracellular space] ⇌ Sulfite [periplasm] | several | - | WP_076378808.1 or WP_076379260.1 | -
Sulfate transport via diffusion (extracellular to periplasm) | Sulfate [extracellular space] ⇌ Sulfate [periplasm] | several | - | WP_076378808.1 or WP_076379260.1 | -
Succinate transport via diffusion (extracellular to periplasm) | Succinate [extracellular space] ⇌ Succinate [periplasm] | several | - | - | -
Taurine transport via diffusion (extracellular to periplasm) | Taurine [extracellular space] ⇌ Taurine [periplasm] | several | - | WP_076378808.1 or WP_076379260.1 | -
Trehalose transport via diffusion (extracellular to periplasm) | Trehalose [extracellular space] ⇌ Trehalose [periplasm] | several | - | - | -
Thiosulfate transport via diffusion (extracellular to periplasm) | Thiosulfate [extracellular space] ⇌ Thiosulfate [periplasm] | several | - | WP_076378808.1 or WP_076379260.1 | -
L-valine transport via diffusion (extracellular to periplasm) | L-Valine [extracellular space] ⇌ L-Valine [periplasm] | several | - | WP_076378808.1 or WP_076379260.1 | -
D-xylose transport via diffusion (extracellular to periplasm) | D-Xylose [extracellular space] ⇌ D-Xylose [periplasm] | several | - | - | -
Zinc (Zn+2) transport via diffusion (extracellular to periplasm) | Zinc [extracellular space] ⇌ Zinc [periplasm] | several | - | WP_076378808.1 or WP_076379260.1 | -